Ribosome - Pyrococcus yayanosii
KEGG pathway pya03010
Organism: Pyrococcus yayanosii (Prokaryotes > Archaea > Methanobacteriota > Pyrococcus)
Derived from the reference map by orthology, which does not show that the pathway is active here.
Class: Genetic Information Processing > Translation

Genes:
* PYCH_r5: 16S ribosomal RNA [K01977]
* PYCH_r0: 23S ribosomal RNA [K01980]
* PYCH_r10: 5S ribosomal RNA [K01985]
* PYCH_r15: 5S ribosomal RNA [K01985]
* PYCH_14960: 30S ribosomal protein S3Ae [K02984]
* PYCH_01500: 30S ribosomal protein S4e [K02987]
* PYCH_12200: 30S ribosomal protein S6e [K02991]
* PYCH_04370: 30S ribosomal protein S8e [K02995]
* PYCH_11760: 30S ribosomal protein S17e [K02962]
* PYCH_10550: 30S ribosomal protein S19e [K02966]
* PYCH_13330: 30S ribosomal protein S24e [K02974]
* PYCH_13000: 30S ribosomal protein S27e [K02978]
* PYCH_13320: 30S ribosomal protein S27ae [K02977]
* PYCH_03300: 30S ribosomal protein S28e [K02979]
* PYCH_02590: 30S ribosomal protein S2 [K02967]
* PYCH_01430: 30S ribosomal protein S3P [K02982]
* PYCH_02500: 30S ribosomal protein S4P [K02986]
* PYCH_01580: 30S ribosomal protein S5P [K02988]
* PYCH_03950: 30S ribosomal protein S7P [K02992]
* PYCH_01530: 30S ribosomal protein S8P [K02994]
* PYCH_02550: 30S ribosomal protein S9P [K02996]
* PYCH_03190: 30S ribosomal protein S10P [K02946]
* PYCH_02510: 30S ribosomal protein S11P [K02948]
* PYCH_03940: 30S ribosomal protein S12P [K02950]
* PYCH_02490: 30S ribosomal protein S13P [K02952]
* PYCH_01520: 30S ribosomal protein S14P [K02954]
* PYCH_14990: 30S ribosomal protein S15P [K02956]
* PYCH_01470: 30S ribosomal protein S17P [K02961]
* PYCH_01410: 30S ribosomal protein S19P [K02965]
* PYCH_01380: 50S ribosomal protein L4P [K02930]
* PYCH_03310: 50S ribosomal protein L7Ae [K02936]
* PYCH_09730: 50S ribosomal protein L10e [K02866]
* PYCH_05260: 50S ribosomal protein L14e [K02875]
* PYCH_02760: 50S ribosomal protein L15e [K02877]
* PYCH_02530: 50S ribosomal protein L18e [K02883]
* PYCH_19050: 50S ribosomal protein LX [K02944]
* PYCH_01560: 50S ribosomal protein L19e [K02885]
* PYCH_05980: 50S ribosomal protein L21e [K02889]
* PYCH_03290: 50S ribosomal protein L24e [K02896]
* PYCH_03920: 50S ribosomal protein L30e [K02908]
* PYCH_19070: 50S ribosomal protein L31e [K02910]
* PYCH_01550: 50S ribosomal protein L32e [K02912]
* PYCH_05280: 50S ribosomal protein L34e [K02915]
* PYCH_00870: 50S ribosomal protein L35Ae [K02917]
* PYCH_07610: 50S ribosomal protein L37e [K02922]
* PYCH_18360: 50S ribosomal protein L37Ae [K02921]
* PYCH_19080: hypothetical protein [K02924]
* PYCH_11650: 50S ribosomal protein L40e [K02927]
* PYCH_10410: hypothetical protein [K02928]
* PYCH_12990: 50S ribosomal protein L44e [K02929]
* PYCH_18190: 50S ribosomal protein L1P [K02863]
* PYCH_01400: 50S ribosomal protein L2P [K02886]
* PYCH_01370: 50S ribosomal protein L3P [K02906]
* PYCH_01510: 50S ribosomal protein L5P [K02931]
* PYCH_01540: 50S ribosomal protein L6P [K02933]
* PYCH_18200: acidic ribosomal protein P0 [K02864]
* PYCH_18180: 50S ribosomal protein L11P [K02867]
* PYCH_18210: 50S ribosomal protein L12 [K02869]
* PYCH_02540: 50S ribosomal protein L13P [K02871]
* PYCH_01480: 50S ribosomal protein L14P [K02874]
* PYCH_01600: 50S ribosomal protein L15P [K02876]
* PYCH_01570: 50S ribosomal protein L18P [K02881]
* PYCH_01420: 50S ribosomal protein L22P [K02890]
* PYCH_01390: 50S ribosomal protein L23 [K02892]
* PYCH_01490: 50S ribosomal protein L24P [K02895]
* PYCH_01440: 50S ribosomal protein L29 [K02904]
* PYCH_01590: 50S ribosomal protein L30P [K02907]
